KEGG_GLYCERALDEHYDE-3-PHOSPHATE_DEHYDROGENASE_(NADP+)_(PHOSPHORYLATING)
Populus trichocarpa, PlantGSEA

glyceraldehyde-3-phosphate dehydrogenase (NADP+) (phosphorylating)

Genes (3):
Potri.002G007100, Potri.005G254100, Potri.014G140500
